ATG3: predicted functional interactions
Reactome functional interaction network. Organism: Homo sapiens.

- ATG3 has a predicted functional interaction (classifier score) with AMBRA1 (0.89), ATG10 (0.92), ATG101 (0.92), ATG13 (0.92), ATG14 (0.89), ATG4B (0.96), ATG4C (0.92), BECN1 (0.90), DCAF13 (0.91), GABARAP (0.92), GABARAPL1 (0.95), GABARAPL2 (0.96), GDI2 (0.89), HUWE1 (0.88), MAP1LC3A (0.98), MAP1LC3B (0.95), MAP1LC3B2 (0.92), MAP1LC3C (0.93), MED17 (0.89), PIK3C3 (0.91), RAN (0.91), RB1CC1 (0.89), TECPR1 (0.94), ULK2 (0.89), VPS33A (0.89), XPO1 (0.88).